Organism: Candidatus Liberibacter solanacearum. Proteins placed by automatic annotation (unreviewed entries).

Sub-pathway: IMP from 5-formamido-1-(5-phospho-D-ribosyl)imidazole-4-carboxamide
Step 1 of 1: IMP cyclohydrolase (EC 3.5.4.10); phosphoribosylaminoimidazolecarboxamide formyltransferase (EC 2.1.2.3). Genes: purH (DJ66_1023, A0A094Z3G3)
  IMP + H2O = 5-formamido-1-(5-phospho-D-ribosyl)imidazole-4-carboxamide [RHEA:18445]
  (6R)-10-formyltetrahydrofolate + 5-amino-1-(5-phospho-beta-D-ribosyl)imidazole-4-carboxamide = 5-formamido-1-(5-phospho-D-ribosyl)imidazole-4-carboxamide + (6S)-5,6,7,8-tetrahydrofolate [RHEA:22192]

Sub-pathway: N(1)-(5-phospho-D-ribosyl)glycinamide from 5-phospho-alpha-D-ribose 1-diphosphate
Step 1 of 2: amidophosphoribosyltransferase (EC 2.4.2.14). Genes: purF (DJ66_1118, A0A0F4VLI2)
  5-phospho-beta-D-ribosylamine + L-glutamate + diphosphate = 5-phospho-alpha-D-ribose 1-diphosphate + L-glutamine + H2O [RHEA:14905]
Step 2 of 2: phosphoribosylamine--glycine ligase (EC 6.3.4.13). Genes: purD (DJ66_0472, A0A094Z0J0)
  5-phospho-beta-D-ribosylamine + glycine + ATP = N(1)-(5-phospho-beta-D-ribosyl)glycinamide + ADP + phosphate + H(+) [RHEA:17453]

Sub-pathway: N(2)-formyl-N(1)-(5-phospho-D-ribosyl)glycinamide from N(1)-(5-phospho-D-ribosyl)glycinamide (10-formyl THF route)
Step 1 of 1: phosphoribosylglycinamide formyltransferase 1 (EC 2.1.2.2). Genes: purN (DJ66_0667, A0A095BGT6)
  N(1)-(5-phospho-beta-D-ribosyl)glycinamide + (6R)-10-formyltetrahydrofolate = N(2)-formyl-N(1)-(5-phospho-beta-D-ribosyl)glycinamide + (6S)-5,6,7,8-tetrahydrofolate + H(+) [RHEA:15053]

Sub-pathway: 5-amino-1-(5-phospho-D-ribosyl)imidazole from N(2)-formyl-N(1)-(5-phospho-D-ribosyl)glycinamide
Step 1 of 2: phosphoribosylformylglycinamidine synthase (EC 6.3.5.3). Genes: purL (DJ66_0453, A0A094Z2G5), purS (DJ66_0451, A0A0F4VK30)
  N(2)-formyl-N(1)-(5-phospho-beta-D-ribosyl)glycinamide + L-glutamine + ATP + H2O = 2-formamido-N(1)-(5-O-phospho-beta-D-ribosyl)acetamidine + L-glutamate + ADP + phosphate + H(+) [RHEA:17129]
Step 1 of 2: phosphoribosylformylglycinamidine synthase (EC 6.3.5.3); glutaminase (EC 3.5.1.2). Genes: purQ (DJ66_0452, A0A095BE85)
  N(2)-formyl-N(1)-(5-phospho-beta-D-ribosyl)glycinamide + L-glutamine + ATP + H2O = 2-formamido-N(1)-(5-O-phospho-beta-D-ribosyl)acetamidine + L-glutamate + ADP + phosphate + H(+) [RHEA:17129]
  L-glutamine + H2O = L-glutamate + NH4(+) [RHEA:15889]
Step 2 of 2: phosphoribosylformylglycinamidine cyclo-ligase (EC 6.3.3.1). Genes: purM (DJ66_0666, A0A094Z2X2)
  2-formamido-N(1)-(5-O-phospho-beta-D-ribosyl)acetamidine + ATP = 5-amino-1-(5-phospho-beta-D-ribosyl)imidazole + ADP + phosphate + H(+) [RHEA:23032]

Sub-pathway: 5-amino-1-(5-phospho-D-ribosyl)imidazole-4-carboxylate from 5-amino-1-(5-phospho-D-ribosyl)imidazole (N5-CAIR route)
Step 1 of 2: 5-(carboxyamino)imidazole ribonucleotide synthase (EC 6.3.4.18). Genes: purK (DJ66_1275, A0A094YZ18)
  5-amino-1-(5-phospho-beta-D-ribosyl)imidazole + hydrogencarbonate + ATP = 5-carboxyamino-1-(5-phospho-D-ribosyl)imidazole + ADP + phosphate + 2 H(+) [RHEA:19317]
Step 2 of 2: 5-(carboxyamino)imidazole ribonucleotide mutase (EC 5.4.99.18). Genes: purE (DJ66_1274, A0A094Z2Q7)
  5-carboxyamino-1-(5-phospho-D-ribosyl)imidazole + H(+) = 5-amino-1-(5-phospho-D-ribosyl)imidazole-4-carboxylate [RHEA:13193]

Sub-pathway: 5-amino-1-(5-phospho-D-ribosyl)imidazole-4-carboxamide from 5-amino-1-(5-phospho-D-ribosyl)imidazole-4-carboxylate
Step 1 of 2: phosphoribosylaminoimidazolesuccinocarboxamide synthase (EC 6.3.2.6). Genes: purC (DJ66_0052, A0A095A180), purC (DJ66_0450, A0A0F4VJQ6)
  5-amino-1-(5-phospho-D-ribosyl)imidazole-4-carboxylate + L-aspartate + ATP = (2S)-2-[5-amino-1-(5-phospho-beta-D-ribosyl)imidazole-4-carboxamido]succinate + ADP + phosphate + 2 H(+) [RHEA:22628]
Step 2 of 2: adenylosuccinate lyase (EC 4.3.2.2). Genes: DJ66_0448 (A0A0F4VJT9)
  (2S)-2-[5-amino-1-(5-phospho-beta-D-ribosyl)imidazole-4-carboxamido]succinate = 5-amino-1-(5-phospho-beta-D-ribosyl)imidazole-4-carboxamide + fumarate [RHEA:23920]
  N(6)-(1,2-dicarboxyethyl)-AMP = fumarate + AMP [RHEA:16853]

Pathway: IMP biosynthesis via de novo pathway (purine metabolism) in Candidatus Liberibacter solanacearum.
